geranylgeranyl diphosphate biosynthesis

Organism: Oryza barthii
Source: ObarthiiCyc enzyme list, placed on PMN pathways by enzyme name (computationally predicted pathway/genome database)

Identifier: PWY-5120
Synonyms: GGPP biosynthesis
Pathway class: Geranylgeranyl Diphosphate Biosynthesis
Part of: superpathway of phylloquinol biosynthesis; superpathway of geranylgeranyldiphosphate biosynthesis I (via mevalonate); superpathway of geranylgeranyl diphosphate biosynthesis II (via MEP)
Linked pathways: (2E,6E)-farnesyl diphosphate -> trans, trans-farnesyl diphosphate biosynthesis
Evidence in the reference record: computational

Summary (from the reference record of this pathway):
General Information: Geranylgeranyl pyrophosphate (GGPP) is a crucial compound involved in the biosynthesis of a variety of terpenoids including chlorophylls, carotenoids, tocopherols, plastoquinones, and the plant hormones gibberellin and abscisic acid [PMID 12427975]. Moreover, GGPP is also used in posttranslational modifications of proteins (geranylgeranylation) which is important for membrane adhesion as well as the function of some proteins [PMID 11500541, 16183844]. In plants, GGPP is synthesized in two compartments at least: the cytosol and plastids. In both these compartments the formation of GGPP from isopentenyl pyrophosphate (IPP) and dimethylallyl pyrophosphate (DMAPP) is achieved through the same sequence of reactions, but the origin of the IPP and DMAPP differs. In the plastid, these compounds come from the methylerythritol phosphate pathway I whereas in the cytosol, they come from the mevalonate pathway I. The metabolic fate of GGPP also differs in the two compartments. Cytosolic GGPP is primarily used for protein geranylgeranylation whereas plastidic GGPP is used as an input into many important metabolic pathways [PMID 12427975].

Reactions in order:
1. (2E,6E)-farnesyl diphosphate + 3-methylbut-3-en-1-yl diphosphate => geranylgeranyl diphosphate + diphosphate (EC 2.5.1.29; FARNESYLTRANSTRANSFERASE-RXN)
   enzyme: geranylgeranyl diphosphate synthase, encoded by OBART01G09360, OBART01G27900, OBART07G19970, OBART05G24530

Genes (4): OBART01G09360, OBART01G27900, OBART07G19970, OBART05G24530
